MapMan bin: Cytoskeleton organisation > nuclear dynamics > nuclear envelope to cytoskeleton bridging
Species: Oropetium thomaeum
Database: MapMan bin assignment (PLAZA 5.0)
Identifier: 20.4.1
Parent bin: Cytoskeleton organisation > nuclear dynamics
Child terms with annotated genes: Cytoskeleton organisation > nuclear dynamics > nuclear envelope to cytoskeleton bridging > actin cytoskeleton connecting factor (SINE) (1)

Cytoskeleton organisation > nuclear dynamics > nuclear envelope to cytoskeleton bridging > actin cytoskeleton connecting factor (SINE) (1):
Ot_Chr10_g26133
